Coenzyme A biosynthesis in Cryptobacterium curtum DSM 15641

Class: Cofactor biosynthesis. Proteins placed by automatic annotation (unreviewed entries).

Sub-pathway: CoA from (R)-pantothenate
Step 1 of 5: pantothenate kinase (EC 2.7.1.33). Genes: coaX (Ccur_02240, C7MM15)
  (R)-pantothenate + ATP = (R)-4'-phosphopantothenate + ADP + H(+) [RHEA:16373]
Step 3 of 5: phosphopantothenoylcysteine decarboxylase (EC 4.1.1.36); phosphopantothenate--cysteine ligase (CTP) (EC 6.3.2.5). Genes: coaBC (Ccur_06380, C7MN64)
  N-[(R)-4-phosphopantothenoyl]-L-cysteine + H(+) = (R)-4'-phosphopantetheine + CO2 [RHEA:16793]
  (R)-4'-phosphopantothenate + L-cysteine + CTP = N-[(R)-4-phosphopantothenoyl]-L-cysteine + CMP + diphosphate + H(+) [RHEA:19397]
Step 4 of 5: pantetheine-phosphate adenylyltransferase (EC 2.7.7.3). Genes: coaD (Ccur_05610, C7MMZ0)
  (R)-4'-phosphopantetheine + ATP + H(+) = 3'-dephospho-CoA + diphosphate [RHEA:19801]
Step 5 of 5: dephospho-CoA kinase (EC 2.7.1.24). Genes: coaE (Ccur_05310, C7MMW2)
  3'-dephospho-CoA + ATP = ADP + CoA + H(+) [RHEA:18245]
